Cellular respiration > tricarboxylic acid cycle > succinate dehydrogenase complex > assembly > assembly factor (SDHAF4)
Oryza sativa ssp. japonica, MapMan bin assignment (PLAZA 5.0)

Identifier: 2.3.6.2.2
Parent bin: Cellular respiration > tricarboxylic acid cycle > succinate dehydrogenase complex > assembly

Genes assigned to this bin (1):
- LOC4340186 (uncharacterized LOC4340186)
